L-arginine biosynthesis in Corynebacterium camporealensis

Class: Amino-acid biosynthesis. Proteins placed by automatic annotation (unreviewed entries).

Sub-pathway: N(2)-acetyl-L-ornithine from L-glutamate
Step 1 of 4: amino-acid N-acetyltransferase (EC 2.3.1.1); glutamate N-acetyltransferase (EC 2.3.1.35). Genes: argJ (UL81_05600, A0A0F6QY71)
  L-glutamate + acetyl-CoA = N-acetyl-L-glutamate + CoA + H(+) [RHEA:24292]
  N(2)-acetyl-L-ornithine + L-glutamate = N-acetyl-L-glutamate + L-ornithine [RHEA:15349]
Step 2 of 4: acetylglutamate kinase (EC 2.7.2.8). Genes: argB (UL81_05605, A0A0F6TB17)
  N-acetyl-L-glutamate + ATP = N-acetyl-L-glutamyl 5-phosphate + ADP [RHEA:14629]
Step 3 of 4: N-acetyl-gamma-glutamyl-phosphate reductase (EC 1.2.1.38). Genes: argC (UL81_05595, A0A0F6QVX6)
  N-acetyl-L-glutamate 5-semialdehyde + phosphate + NADP(+) = N-acetyl-L-glutamyl 5-phosphate + NADPH + H(+) [RHEA:21588]
Step 4 of 4: acetylornithine transaminase (EC 2.6.1.11). Genes: argD (UL81_05610, A0A0F6QWP7)
  N(2)-acetyl-L-ornithine + 2-oxoglutarate = N-acetyl-L-glutamate 5-semialdehyde + L-glutamate [RHEA:18049]

Sub-pathway: carbamoyl phosphate from bicarbonate
Step 1 of 1: carbamoyl-phosphate synthase (glutamine-hydrolyzing) (EC 6.3.5.5). Genes: carA (UL81_06405, A0A0F6TAQ9)
  hydrogencarbonate + L-glutamine + 2 ATP + H2O = carbamoyl phosphate + L-glutamate + 2 ADP + phosphate + 2 H(+) [RHEA:18633]
  L-glutamine + H2O = L-glutamate + NH4(+) [RHEA:15889]
Step 1 of 1: carbamoyl-phosphate synthase (glutamine-hydrolyzing) (EC 6.3.5.5); carbamoyl-phosphate synthase (ammonia) (EC 6.3.4.16). Genes: carB (UL81_06400, A0A0F6QYH4)
  hydrogencarbonate + L-glutamine + 2 ATP + H2O = carbamoyl phosphate + L-glutamate + 2 ADP + phosphate + 2 H(+) [RHEA:18633]
  hydrogencarbonate + NH4(+) + 2 ATP = carbamoyl phosphate + 2 ADP + phosphate + 2 H(+) [RHEA:18029]

Sub-pathway: L-arginine from L-ornithine and carbamoyl phosphate
Step 2 of 3: argininosuccinate synthase (EC 6.3.4.5). Genes: argG (UL81_05625, A0A0F6QY74)
  L-citrulline + L-aspartate + ATP = 2-(N(omega)-L-arginino)succinate + AMP + diphosphate + H(+) [RHEA:10932]
Step 3 of 3: argininosuccinate lyase (EC 4.3.2.1). Genes: argH (UL81_05630, A0A0F6TAJ8)
  2-(N(omega)-L-arginino)succinate = fumarate + L-arginine [RHEA:24020]

Not placed at a step:
Other members. Genes: argR (UL81_05620, A0A0F6QVX9)
